# RNA biosynthesis > RNA polymerase II-dependent transcription > transcription co-activation > MEDIATOR complex > head module > component MED11

Organism: Schrenkiella parvula
Source: MapMan bin assignment (PLAZA 5.0)

Genes assigned to this bin (1):
- Sp3g00630

Identifier: 15.3.4.4.1.3
Parent bin: RNA biosynthesis > RNA polymerase II-dependent transcription > transcription co-activation > MEDIATOR complex > head module
